Valine, leucine and isoleucine degradation - Pectobacterium odoriferum
KEGG pathway pcv00280
Organism: Pectobacterium odoriferum (Prokaryotes > Bacteria > Enterobacteria > Pectobacterium)
Projected from a reference pathway through KEGG orthologs, so not all of it need apply to this organism.
Class: Metabolism > Amino acid metabolism

Reactions:
L-Leucine <=> 4-Methyl-2-oxopentanoate. L-Leucine + 2-Oxoglutarate <=> 4-Methyl-2-oxopentanoate + L-Glutamate (R01090, EC 2.6.1.42). Catalysed by branched-chain amino acid aminotransferase: BCS7_13830, BCS7_20150.
Enzyme N6-(dihydrolipoyl)lysine => Enzyme N6-(lipoyl)lysine. Enzyme N6-(dihydrolipoyl)lysine + NAD+ <=> Enzyme N6-(lipoyl)lysine + NADH + H+ (R07618, EC 1.8.1.4). Catalysed by dihydrolipoyl dehydrogenase: BCS7_17865.
2-Methylbut-2-enoyl-CoA => (2S,3S)-3-Hydroxy-2-methylbutanoyl-CoA. (2S,3S)-3-Hydroxy-2-methylbutanoyl-CoA <=> 2-Methylbut-2-enoyl-CoA + H2O (R04204, EC 4.2.1.17). Catalysed by 3-hydroxyacyl-CoA dehydrogenase / enoyl-CoA hydratase / 3-hydroxybutyryl-CoA epimerase: fadJ (BCS7_14395); 3-hydroxyacyl-CoA dehydrogenase / enoyl-CoA hydratase / 3-hydroxybutyryl-CoA epimerase / enoyl-CoA isomerase: fadB (BCS7_00840).
(2S,3S)-3-Hydroxy-2-methylbutanoyl-CoA <=> 2-Methylacetoacetyl-CoA. (2S,3S)-3-Hydroxy-2-methylbutanoyl-CoA + NAD+ <=> 2-Methylacetoacetyl-CoA + NADH + H+ (R04203, EC 1.1.1.35). Catalysed by 3-hydroxyacyl-CoA dehydrogenase / enoyl-CoA hydratase / 3-hydroxybutyryl-CoA epimerase: fadJ; 3-hydroxyacyl-CoA dehydrogenase / enoyl-CoA hydratase / 3-hydroxybutyryl-CoA epimerase / enoyl-CoA isomerase: fadB.
2-Methylacetoacetyl-CoA => Propanoyl-CoA + Acetyl-CoA. Propanoyl-CoA + Acetyl-CoA <=> CoA + 2-Methylacetoacetyl-CoA (R00927, EC 2.3.1.16). Catalysed by acetyl-CoA acyltransferase: fadA (BCS7_00835), BCS7_14400.
Acetyl-CoA <=> Acetoacetyl-CoA. 2 Acetyl-CoA <=> CoA + Acetoacetyl-CoA (R00238, EC 2.3.1.16). Catalysed by acetyl-CoA acyltransferase: fadA, BCS7_14400.
2-Methylprop-2-enoyl-CoA => (S)-3-Hydroxyisobutyryl-CoA. 2-Methylprop-2-enoyl-CoA + H2O <=> (S)-3-Hydroxyisobutyryl-CoA (R04224, EC 4.2.1.17). Catalysed by 3-hydroxyacyl-CoA dehydrogenase / enoyl-CoA hydratase / 3-hydroxybutyryl-CoA epimerase: fadJ; 3-hydroxyacyl-CoA dehydrogenase / enoyl-CoA hydratase / 3-hydroxybutyryl-CoA epimerase / enoyl-CoA isomerase: fadB.
3-Methylcrotonyl-CoA <=> 3-Hydroxyisovaleryl-CoA. 3-Hydroxyisovaleryl-CoA <=> 3-Methylcrotonyl-CoA + H2O (R04137, EC 4.2.1.17). Catalysed by 3-hydroxyacyl-CoA dehydrogenase / enoyl-CoA hydratase / 3-hydroxybutyryl-CoA epimerase: fadJ; 3-hydroxyacyl-CoA dehydrogenase / enoyl-CoA hydratase / 3-hydroxybutyryl-CoA epimerase / enoyl-CoA isomerase: fadB.
L-Valine <=> 3-Methyl-2-oxobutanoic acid. L-Valine + 2-Oxoglutarate <=> 3-Methyl-2-oxobutanoic acid + L-Glutamate (R01214, EC 2.6.1.42). Catalysed by branched-chain amino acid aminotransferase: BCS7_13830, BCS7_20150.
2-Methyl-3-oxopropanoate => Propanoyl-CoA. 2-Methyl-3-oxopropanoate + CoA + NAD+ <=> Propanoyl-CoA + CO2 + NADH + H+ (R00922, EC 1.2.1.27). Catalysed by malonate-semialdehyde dehydrogenase (acetylating) / methylmalonate-semialdehyde dehydrogenase: BCS7_06795.
L-Isoleucine <=> (S)-3-Methyl-2-oxopentanoic acid. L-Isoleucine + 2-Oxoglutarate <=> (S)-3-Methyl-2-oxopentanoic acid + L-Glutamate (R02199, EC 2.6.1.42). Catalysed by branched-chain amino acid aminotransferase: BCS7_13830, BCS7_20150.
